A KEGG organism pathway
Organism: Halomonas campaniensis (Prokaryotes > Bacteria > other Gammaproteobacteria > Halomonas)
Genes are placed on KEGG's reference pathway by orthology. The organism may not use every step.

## Reactions
  L-Tyrosine <=> 3-(4-Hydroxyphenyl)pyruvate. L-Tyrosine + 2-Oxoglutarate <=> 3-(4-Hydroxyphenyl)pyruvate + L-Glutamate (R00734, EC 2.6.1.1, 2.6.1.9). Catalysed by aspartate aminotransferase: FF32_14045; histidinol-phosphate aminotransferase: FF32_02990, FF32_09465.
  Prephenate => 3-(4-Hydroxyphenyl)pyruvate. Prephenate + NAD+ <=> 3-(4-Hydroxyphenyl)pyruvate + CO2 + NADH + H+ (R01728, EC 1.3.1.12). Catalysed by cyclohexadieny/prephenate dehydrogenase / 3-phosphoshikimate 1-carboxyvinyltransferase: FF32_16005.

Name of this pathway: Novobiocin biosynthesis - Halomonas campaniensis
KEGG pathway hcs00401
Class: Metabolism > Biosynthesis of other secondary metabolites
